Pathway: congenital hemidysplasia with ichthyosiform erythroderma and limb defects pathway
Species: Sus scrofa
Database: Rat Genome Database Pathway Ontology annotations
Description: An X-linked dominant disorder with a range of phenotypes and reduced activities of several enzymes in a number of metabolic pathways.
Identifier: PW:0002439
Synonyms: congenital hemidysplasia with ichthyosiform erythroderma and limb defects disease pathway
Parent terms: is a X-linked genetic disease pathway; is a congenital limb deformities pathway
Evidence codes: ISO sequence orthology

Genes annotated directly: ISO from SMPDB (22):
TM7SF2, PMVK, LSS, FDPS, LIPA, NSDHL, HMGCS1, EBP, LOC100625049, MSMO1, ACAT2, FDFT1, DHCR24, HMGCR, MVK, MVD, SQLE, CYP51A1, GGPS1, HSD17B7, SOAT1, SC5D
